Organism: Eucalyptus grandis
Source: MapMan bin assignment (PLAZA 5.0)

Catalytic subunit LSU/IDS11 (2):
- LOC104456843 (geranylgeranyl pyrophosphate synthase, chloroplastic)
- LOC104456844 (geranylgeranyl pyrophosphate synthase, chloroplastic)

Regulatory subunit SSU/IDS12 (1):
- LOC104453451 (heterodimeric geranylgeranyl pyrophosphate synthase small subunit, chloroplastic)

MapMan bin: Secondary metabolism > terpenoids > isoprenyl diphosphate biosynthesis > geranyl diphosphate synthase complex
Identifier: 9.1.3.1
Parent bin: Secondary metabolism > terpenoids > isoprenyl diphosphate biosynthesis
Child terms with annotated genes: Secondary metabolism > terpenoids > isoprenyl diphosphate biosynthesis > geranyl diphosphate synthase complex > catalytic subunit LSU/IDS11 (2); Secondary metabolism > terpenoids > isoprenyl diphosphate biosynthesis > geranyl diphosphate synthase complex > regulatory subunit SSU/IDS12 (1)
